Organism: Bordetella bronchiseptica RB50. Proteins placed by automatic annotation (unreviewed entries).

Member: 6-carboxytetrahydropterin synthase (EC 4.1.2.50). Genes: BB3076 (A0A0H3LQA6)
  7,8-dihydroneopterin 3'-triphosphate + H2O = 6-carboxy-5,6,7,8-tetrahydropterin + triphosphate + acetaldehyde + 2 H(+) [RHEA:27966]
Member: 7-carboxy-7-deazaguanine synthase (EC 4.3.99.3). Genes: queE (BB3075, A0A0H3LUJ3)
  6-carboxy-5,6,7,8-tetrahydropterin + H(+) = 7-carboxy-7-carbaguanine + NH4(+) [RHEA:27974]

Pathway: 7-cyano-7-deazaguanine biosynthesis (purine metabolism) in Bordetella bronchiseptica RB50.
